superpathway of ammonia assimilation (plants)

Organism: Arabidopsis halleri
Source: AhalleriCyc enzyme list, placed on PMN pathways by enzyme name (computationally predicted pathway/genome database)

Identifier: PWY-3282
Synonyms: GS/GOGAT pathway
Pathway class: Ammonia Assimilation
Sub-pathways: ammonia assimilation cycle II; ammonia assimilation cycle I
Evidence in the reference record: curator inference

Summary (from the reference record of this pathway):
The primary nitrogen assimilation routes in photosynthetic eukaryotes and prokaryotes are nitrogen fixation, nitrate assimilation, and ammonia assimilation. Ammonia is liberated by photorespiration, protein and amino acid metabolism, and the breakdown of nitrogen transport compounds. The rate of ammonia generation during photorespiration is about 10 times the rate of nitrate assimilation. The ammonia released from photorespiration is immediately re-assimilated via the ammonia assimilation cycle. The net result of this cycle is the conversion of one molecule of ammonia to one molecule of glutamate at the expense of one ATP molecule. The pathway includes two steps catalyzed by glutamine synthetase (GS) and glutamate synthase (also known as glutamine oxoglutarate aminotansferase or GOGAT), and thus is often referred to as the GS/GOGAT pathway. Two types of GOGAT are known in photosynthetic organisms - NADH-dependent, and ferredoxin-dependent. NADH-GOGAT is found in the nucleus of vascular plants, fungi, and diatoms. The ferredoxin-dependent enzyme is only found in Cyanobacteria and photosynthetic eukaryotes. Plants possess both enzymes. An NADPH-dependent version of GOGAT is found in non-photosynthetic bacteria and archaea (see ammonia assimilation cycle III).

Reactions in order:
[ammonia assimilation cycle II]
1. ammonium + L-glutamate + ATP => H+ + L-glutamine + ADP + phosphate (EC 6.3.1.2; GLUTAMINESYN-RXN)
   enzyme: glutamine synthetase, encoded by Ah6G18050, Ah2G15300, Ah5G23080, Ah7G34490, Ah7G36500, Ah1G46120, Ah3G21460
2. 2-oxoglutarate + L-glutamine + 2 reduced ferredoxin [iron-sulfur] cluster + 2 H+ => 2 L-glutamate + 2 oxidized ferredoxin [iron-sulfur] cluster (EC 1.4.7.1; GLUTAMATE-SYNTHASE-FERREDOXIN-RXN)
   enzyme: glutamate synthase (ferredoxin), encoded by Ah4G29450, Ah1G54390, Ah6G03900
[L-glutamate biosynthesis IV]
3. L-glutamine + 2-oxoglutarate + NADH + H+ => 2 L-glutamate + NAD+ (EC 1.4.1.14; GLUTAMATE-SYNTHASE-NADH-RXN)
   enzyme: glutamate synthase, encoded by Ah8G18370

Genes (11): Ah6G18050, Ah2G15300, Ah5G23080, Ah7G34490, Ah7G36500, Ah1G46120, Ah3G21460, Ah4G29450, Ah1G54390, Ah6G03900, Ah8G18370
